Pathway: Exopolysaccharide biosynthesis - Escherichia marmotae
KEGG pathway ema00543
Organism: Escherichia marmotae (Prokaryotes > Bacteria > Enterobacteria > Escherichia)
Derived from the reference map by orthology, which does not show that the pathway is active here.
Class: Metabolism > Glycan biosynthesis and metabolism

[Genes]
- C1192_01675: undecaprenyl-phosphate glucose phosphotransferase [K03606; EC 2.7.8.31]
- wcaI (C1192_01660): colanic acid biosynthesis glycosyltransferase WcaI [K03208]
- wcaF (C1192_01640): colanic acid biosynthesis acetyltransferase WcaF [K03818; EC 2.3.1.-]
- C1192_01635: colanic acid biosynthesis glycosyltransferase WcaE [K13683; EC 2.4.-.-]
- wcaC (C1192_01625): colanic acid biosynthesis glycosyltransferase WcaC [K13684; EC 2.4.-.-]
- C1192_01620: serine acetyltransferase [K03819; EC 2.3.1.-]
- C1192_01615: colanic acid biosynthesis glycosyltransferase WcaA [K25875]
- wcaL (C1192_01690): colanic acid biosynthesis glycosyltransferase WcaL [K16703; EC 2.4.-.-]
- wcaK (C1192_01685): colanic acid biosynthesis pyruvyl transferase WcaK [K16710]
- C1192_16645: undecaprenyl-phosphate alpha-N-acetylglucosaminyl 1-phosphate transferase [K02851; EC 2.7.8.33, 2.7.8.35]
- C1192_16590: lipopolysaccharide N-acetylmannosaminouronosyltransferase [K02852; EC 2.4.1.180]
- C1192_16600: TDP-N-acetylfucosamine:lipid II N-acetylfucosaminyltransferase [K12582; EC 2.4.1.325]
- C1192_17595: serine O-acetyltransferase [K00640; EC 2.3.1.30]
- C1192_00020: acyltransferase [K16568]
